Lipoprotein biosynthesis (diacylglyceryl transfer) in Porphyromonas circumdentaria

Class: Protein modification. Proteins placed by automatic annotation (unreviewed entries).

Member: phosphatidylglycerol--prolipoprotein diacylglyceryl transferase (EC 2.5.1.145). Genes: lgt (SAMN02745171_00014, A0A1T4KF44)
  L-cysteinyl-[prolipoprotein] + a 1,2-diacyl-sn-glycero-3-phospho-(1'-sn-glycerol) = an S-1,2-diacyl-sn-glyceryl-L-cysteinyl-[prolipoprotein] + sn-glycerol 1-phosphate + H(+) [RHEA:56712]
